Cobalamin transport and metabolism - Priestia aryabhattai
KEGG pathway parh04980
Organism: Priestia aryabhattai (Prokaryotes > Bacteria > Bacilli > Priestia)
The steps and any description are KEGG's general ones. This genome's genes are matched to them by orthology.
Only part of this genome's gene assignments is listed here.
Class: Organismal Systems > Digestive system

[Genes]
- metH (I5S86_10310): 5-methyltetrahydrofolate--homocysteine methyltransferase [K00548; EC 2.1.1.13]
